Organism: Glarea lozoyensis ATCC 20868. Proteins placed by automatic annotation (unreviewed entries).

Other members. Genes: GLAREA_02096 (S3CLW2), GLAREA_00722 (S3CT04), GLAREA_09514 (S3CTP1), GLAREA_03534 (S3CVX5), GLAREA_12001 (S3D480), GLAREA_10226 (S3D7P8), GLAREA_10261 (S3D7S4), GLAREA_11111 (S3DAD2), GLAREA_00219 (S3DAP9), GLAREA_00691 (S3DC13), GLAREA_08205 (S3DCG0), GLAREA_08970 (S3DEJ6), GLAREA_03663 (S3DFE2), GLAREA_03980 (S3DXB6), GLAREA_11232 (S3EB41)

Pathway: protein ubiquitination (protein modification) in Glarea lozoyensis ATCC 20868.
